Pathway: Peroxisome - Sebaldella termitidis
KEGG pathway str04146
Organism: Sebaldella termitidis (Prokaryotes > Bacteria > Fusobacteriota > Sebaldella)
Derived from the reference map by orthology, which does not show that the pathway is active here.
Class: Cellular Processes > Transport and catabolism

Peroxisomes are essential organelles that play a key role in redox signalling and lipid homeostasis. They contribute to many crucial metabolic processes such as fatty acid oxidation, biosynthesis of ether lipids and free radical detoxification. The biogenesis of peroxisomes starts with the early peroxins PEX3, PEX16 and PEX19 and proceeds via several steps. The import of membrane proteins into peroxisomes needs PEX19 for recognition, targeting and insertion via docking at PEX3. Matrix proteins in the cytosol are recognized by peroxisomal targeting signals (PTS) and transported to the docking complex at the peroxisomal membrane. Peroxisomes' deficiencies lead to severe and often fatal inherited peroxisomal disorders (PD). PDs are usually classified in two groups. The first group is disorders of peroxisome biogenesis which include Zellweger syndrome, and the second group is single peroxisomal enzyme deficiencies.

[Genes]
- Sterm_3746: AMP-dependent synthetase and ligase [K01897; EC 6.2.1.3]
- Sterm_3359: Superoxide dismutase [K04564; EC 1.15.1.1]
